# Predicted complex ELAVL2-ELAVL3-PABPC4L-TWIST2
Organism: Homo sapiens
Complex Portal accession: CPX-23735

Components:
1. PABPC4L (Polyadenylate-binding protein 4-like, UniProt P0CB38)
2. ELAVL2 (ELAV-like protein 2, UniProt Q12926)
3. ELAVL3 (ELAV-like protein 3, UniProt Q14576)
4. TWIST2 (Twist-related protein 2, UniProt Q8WVJ9)

hu.MAP: huMAP3_04696.1
Evidence: machine learning method evidence used in automatic assertion (ECO:0008004)